Mycolic acid biosynthesis in Cellulosimicrobium cellulans F16

Class: Lipid metabolism. Proteins placed by automatic annotation (unreviewed entries).

Member: enoyl-[acyl-carrier-protein] reductase (NADH) (EC 1.3.1.9). Genes: M768_15255 (A0A0M0F4K2)
  a 2,3-saturated acyl-[ACP] + NAD(+) = a (2E)-enoyl-[ACP] + NADH + H(+) [RHEA:10240]
